A KEGG organism pathway
Organism: Pediculus humanus corporis (human body louse) (Eukaryotes > Animals > Insects > other Insecta)
Genes are placed on KEGG's reference pathway by orthology. The organism may not use every step.

Genes:
Phum_PHUM490950: mitochondrial 28S ribosomal protein S2, putative [K02967]
Phum_PHUM235800: mitochondrial 28S ribosomal protein S5, putative [K02988]
Phum_PHUM106920: mitochondrial 28S ribosomal protein S6, putative [K02990]
Phum_PHUM149540: ribosomal protein S7, putative [K02992]
Phum_PHUM492300: 28S ribosomal protein S9, putative [K02996]
Phum_PHUM467370: mitochondrial ribosomal protein S10, putative [K02946]
Phum_PHUM370260: mitochondrial 28S ribosomal protein S11, putative [K02948]
Phum_PHUM286760: mitochondrial 28S ribosomal protein S12, putative [K02950]
Phum_PHUM167460: mitochondrial 28S ribosomal protein S14, putative [K02954]
Phum_PHUM167470: mitochondrial 28S ribosomal protein S15, putative [K02956]
Phum_PHUM202020: mitochondrial 28S ribosomal protein S16, putative [K02959]
Phum_PHUM378050: mitochondrial 28S ribosomal protein S17, putative [K02961]
Phum_PHUM569510: hypothetical protein [K02963]
Phum_PHUM361390: mitochondrial 28S ribosomal protein S18A, putative [K02963]
Phum_PHUM536280: mitochondrial 28S ribosomal protein S21, putative [K02970]
Phum_PHUM468060: 40S ribosomal protein S2, putative [K02981]
Phum_PHUM060690: 40S ribosomal protein S3, putative [K02985]
Phum_PHUM365680: 40S ribosomal protein S3A, putative [K02984]
Phum_PHUM601190: 40S ribosomal protein S4, putative [K02987]
Phum_PHUM462170: 40S ribosomal protein S5, putative [K02989]
Phum_PHUM244160: 40S ribosomal protein S6, putative [K02991]
Phum_PHUM366510: 40S ribosomal protein S7, putative [K02993]
Phum_PHUM212320: 40S ribosomal protein S8, putative [K02995]
Phum_PHUM492730: 40S ribosomal protein S9, putative [K02997]
Phum_PHUM086420: 40S ribosomal protein S10, putative [K02947]
Phum_PHUM593550: 40S ribosomal protein S11, putative [K02949]
Phum_PHUM204140: 40S ribosomal protein S12, putative [K02951]
Phum_PHUM357760: 40S ribosomal protein S13, putative [K02953]
Phum_PHUM285440: 40S ribosomal protein S14, putative [K02955]
Phum_PHUM399880: 40S ribosomal protein S15, putative [K02958]
Phum_PHUM023290: 40S ribosomal protein S15A, putative [K02957]
Phum_PHUM123620: 40S ribosomal protein S16, putative [K02960]
Phum_PHUM019130: 40S ribosomal protein S17, putative [K02962]
Phum_PHUM463880: ribosomal protein S18, putative [K02964]
Phum_PHUM569580: 40S ribosomal protein S19, putative [K02966]
Phum_PHUM551140: 40S ribosomal protein S20, putative [K02969]
Phum_PHUM001040: 40S ribosomal protein S21, putative [K02971]
Phum_PHUM613130: 40S ribosomal protein S23, putative [K02973]
Phum_PHUM613150: 40S ribosomal protein S23, putative [K02973]
Phum_PHUM570500: 40S ribosomal protein S24, putative [K02974]
Phum_PHUM333980: 40S ribosomal protein S25, putative [K02975]
Phum_PHUM491200: 40S ribosomal protein S26, putative [K02976]
Phum_PHUM450180: 40S ribosomal protein S27, putative [K02978]
Phum_PHUM521030: 40S ribosomal protein S28, putative [K02979]
Phum_PHUM226670: 40S ribosomal protein S29, putative [K02980]
Phum_PHUM599620: 40S ribosomal protein S30, putative [K02983]
Phum_PHUM327370: 40S ribosomal protein SA, putative [K02998]
Phum_PHUM580240: 50S ribosomal protein L1, putative [K02863]
Phum_PHUM588770: 50S ribosomal protein L2, putative [K02886]
Phum_PHUM462890: 50S ribosomal protein L3, putative [K02906]
Phum_PHUM345790: mitochondrial 50S ribosomal protein L4, putative [K02926]
Phum_PHUM323630: mitochondrial 39S ribosomal protein L12, putative [K02935]
Phum_PHUM459510: mitochondrial 50S ribosomal protein L9, putative [K02939]
Phum_PHUM462620: mitochondrial 50S ribosomal protein L10, putative [K02864]
Phum_PHUM584990: mitochondrial 50S ribosomal protein L11, putative [K02867]
Phum_PHUM380890: mitochondrial 50S ribosomal protein L13, putative [K02871]
Phum_PHUM307660: mitochondrial 50S ribosomal protein L14, putative [K02874]
Phum_PHUM626390: 60s ribosomal protein, putative [K02876]
Phum_PHUM555760: mitochondrial 50S ribosomal protein L16, putative [K02878]
Phum_PHUM229210: mitochondrial 50S ribosomal protein L17, putative [K02879]
Phum_PHUM488460: mitochondrial 50S ribosomal protein L19, putative [K02884]
Phum_PHUM495720: 50S ribosomal protein L20, putative [K02887]
Phum_PHUM456310: mitochondrial 50S ribosomal protein L21, putative [K02888]
Phum_PHUM507230: mitochondrial 50S ribosomal protein L22, putative [K02890]
Phum_PHUM364060: mitochondrial 50S ribosomal protein L23, putative [K02892]
Phum_PHUM476940: mitochondrial 50S ribosomal protein L24, putative [K02895]
Phum_PHUM128630: mitochondrial 50S ribosomal protein L27, putative [K02899]
Phum_PHUM050870: mitochondrial 50S ribosomal protein L28, putative [K02902]
Phum_PHUM209430: mitochondrial 50S ribosomal protein L30, putative [K02907]
Phum_PHUM259920: mitochondrial 50S ribosomal protein L32, putative [K02911]
Phum_PHUM570550: mitochondrial 50S ribosomal protein L33, putative [K02913]
Phum_PHUM228630: mitochondrial 50S ribosomal protein L35 [K02916]
Phum_PHUM010610: mitochondrial 50S ribosomal protein L36, putative [K02919]
Phum_PHUM423020: 60S ribosomal protein L3, putative [K02925]
Phum_PHUM452900: 60S ribosomal protein L4, putative [K02930]
Phum_PHUM210740: 60S ribosomal protein L5, putative [K02932]
Phum_PHUM215340: 60S ribosomal protein L6, putative [K02934]
Phum_PHUM472890: 60S ribosomal protein L7, putative [K02937]
Phum_PHUM168100: 60S ribosomal protein L8, putative [K02938]
Phum_PHUM153260: 60S ribosomal protein L9, putative [K02940]
Phum_PHUM190090: 60S ribosomal protein L10, putative [K02866]
Phum_PHUM261640: 60S ribosomal protein L10A, putative [K02865]
Phum_PHUM127200: 60S ribosomal protein L11, putative [K02868]
Phum_PHUM202250: 60S ribosomal protein L12, putative [K02870]
Phum_PHUM361430: 60S ribosomal protein L13, putative [K02873]
Phum_PHUM492480: 60S ribosomal protein L13A, putative [K02872]
Phum_PHUM582370: histone H1-III-1, putative [K02875]
Phum_PHUM259890: 60S ribosomal protein L15, putative [K02877]
Phum_PHUM245140: 60S ribosomal protein L17, putative [K02880]
Phum_PHUM042190: 60S ribosomal protein L18, putative [K02883]
Phum_PHUM338970: 60S ribosomal protein L18A, putative [K02882]
Phum_PHUM617270: 60S ribosomal protein L19, putative [K02885]
Phum_PHUM122500: 60S ribosomal protein L21, putative [K02889]
Phum_PHUM115910: 60S ribosomal protein L22, putative [K02891]
Phum_PHUM465850: 60S ribosomal protein L23, putative [K02894]
Phum_PHUM361800: Nucleolin, putative [K02893]
Phum_PHUM307510: 60S ribosomal protein L24, putative [K02896]
Phum_PHUM222160: 60S ribosomal protein L24, putative [K02896]
Phum_PHUM226830: 60S ribosomal protein L26, putative [K02898]
Phum_PHUM257880: 60S ribosomal protein L27e, putative [K02901]
Phum_PHUM544540: 60S ribosomal protein L27A, putative [K02900]
Phum_PHUM501030: 60S ribosomal protein L28, putative [K02903]
Phum_PHUM167080: 60S ribosomal protein L30, putative [K02908]
Phum_PHUM088420: 60S ribosomal protein L31, putative [K02910]
Phum_PHUM499330: 60S ribosomal protein L32, putative [K02912]
Phum_PHUM127220: mitochondrial 50S ribosomal protein L34, putative [K02915]
Phum_PHUM109840: 60S ribosomal protein L35, putative [K02918]
Phum_PHUM539290: 60S ribosomal protein L36, putative [K02920]
Phum_PHUM046700: 60S ribosomal protein L37, putative [K02922]
Phum_PHUM603320: 60S ribosomal protein L37A, putative [K02921]
Phum_PHUM327750: 60S ribosomal protein L38, putative [K02923]
Phum_PHUM086540: 60S ribosomal protein L39, putative [K02924]
Phum_PHUM602270: ubiquitin, putative [K02927]
Phum_PHUM602650: 60S ribosomal protein L44, putative [K02929]
Phum_PHUM168440: ribosomal P0 protein, putative [K02941]
Phum_PHUM167450: acidic ribosomal protein P1, putative [K02942]
Phum_PHUM105550: acidic ribosomal protein P1, putative [K02943]

Name of this pathway: Ribosome - Pediculus humanus corporis (human body louse)
KEGG pathway phu03010
Class: Genetic Information Processing > Translation
